MapMan bin: RNA processing > RNA chaperone activities > RNA chaperone (LA/IRP2)
Species: Capsicum annuum
Database: MapMan bin assignment (PLAZA 5.0)
Identifier: 16.7.3
Parent bin: RNA processing > RNA chaperone activities

Genes assigned to this bin (1):
- CAN.G21.30
